A KEGG organism pathway
Organism: Vulpes vulpes (red fox) (Eukaryotes > Animals > Mammals > Carnivora)
The steps and any description are KEGG's general ones. This genome's genes are matched to them by orthology.

Reaction sequence 1:
Step 1: Pyruvate + Thiamin diphosphate => 2-(alpha-Hydroxyethyl)thiamine diphosphate. Pyruvate + Thiamin diphosphate <=> 2-(alpha-Hydroxyethyl)thiamine diphosphate + CO2 (R00014, EC 1.2.4.1). Catalysed by pyruvate dehydrogenase E1 component subunit alpha: PDHA1 (112919127); pyruvate dehydrogenase E1 component subunit beta: PDHB (112909620).
Step 2: 2-(alpha-Hydroxyethyl)thiamine diphosphate + Enzyme N6-(lipoyl)lysine <=> [Dihydrolipoyllysine-residue acetyltransferase] S-acetyldihydrolipoyllysine + Thiamin diphosphate (R03270, EC 1.2.4.1). Catalysed by pyruvate dehydrogenase E1 component subunit alpha: PDHA1; pyruvate dehydrogenase E1 component subunit beta: PDHB.
Step 3: [Dihydrolipoyllysine-residue acetyltransferase] S-acetyldihydrolipoyllysine => Acetyl-CoA + Enzyme N6-(dihydrolipoyl)lysine. Acetyl-CoA + Enzyme N6-(dihydrolipoyl)lysine <=> CoA + [Dihydrolipoyllysine-residue acetyltransferase] S-acetyldihydrolipoyllysine (R02569, EC 2.3.1.12). Catalysed by pyruvate dehydrogenase E2 component (dihydrolipoyllysine-residue acetyltransferase): DLAT (112925984).
  Alternative to steps 1-3: Pyruvate => Acetyl-CoA. Pyruvate + CoA + NAD+ <=> Acetyl-CoA + CO2 + NADH + H+ (R00209, EC 1.2.1.104). Catalysed by pyruvate dehydrogenase E1 component subunit alpha: PDHA1; pyruvate dehydrogenase E1 component subunit beta: PDHB; dihydrolipoyl dehydrogenase: DLD (112908553); pyruvate dehydrogenase E2 component (dihydrolipoyllysine-residue acetyltransferase): DLAT.
Step 4: Enzyme N6-(dihydrolipoyl)lysine <=> Enzyme N6-(lipoyl)lysine. Enzyme N6-(dihydrolipoyl)lysine + NAD+ <=> Enzyme N6-(lipoyl)lysine + NADH + H+ (R07618, EC 1.8.1.4). Catalysed by dihydrolipoyl dehydrogenase: DLD.

Reaction sequence 2:
Step 1: Glycine + Lipoylprotein <=> [Protein]-S8-aminomethyldihydrolipoyllysine + CO2 (R03425, EC 1.4.4.2). Catalysed by glycine cleavage system P protein (glycine dehydrogenase): GLDC (112921980).
Step 2: [Protein]-S8-aminomethyldihydrolipoyllysine + Tetrahydrofolate <=> Dihydrolipoylprotein + 5,10-Methylenetetrahydrofolate + Ammonia (R04125, EC 2.1.2.10). Catalysed by glycine cleavage system T protein (aminomethyltransferase): AMT (112911477).
Step 3: Dihydrolipoylprotein <=> Lipoylprotein. Dihydrolipoylprotein + NAD+ <=> Lipoylprotein + NADH + H+ (R03815, EC 1.8.1.4). Catalysed by dihydrolipoyl dehydrogenase: DLD.
Step 4: From the substrate of step 2: Glycine + Tetrahydrofolate => Ammonia + 5,10-Methylenetetrahydrofolate. Glycine + Tetrahydrofolate + NAD+ <=> 5,10-Methylenetetrahydrofolate + Ammonia + CO2 + NADH + H+ (R01221, EC 1.4.1.27). Catalysed by glycine cleavage system P protein (glycine dehydrogenase): GLDC; dihydrolipoyl dehydrogenase: DLD; glycine cleavage system T protein (aminomethyltransferase): AMT; glycine cleavage system H protein: GCSH (112911893), 112915173.

Reaction sequence 3:
Step 1: Octanoyl-[acp] => [Glycine cleavage system H]-N6-octanoyl-L-lysine. Octanoyl-[acp] + Glycine cleavage system H <=> [Glycine cleavage system H]-N6-octanoyl-L-lysine + Acyl-carrier protein (R12428, EC 2.3.1.181). Catalysed by lipoyl(octanoyl) transferase 2: LIPT2 (112928650).
Step 2: [Glycine cleavage system H]-N6-octanoyl-L-lysine => Dihydrolipoylprotein. [Glycine cleavage system H]-N6-octanoyl-L-lysine + [Fe-S] cluster scaffold protein carrying a [4Fe-4S]2+ cluster + 2 S-Adenosyl-L-methionine + 2 Reduced [2Fe-2S] ferredoxin + 8 H+ <=> Dihydrolipoylprotein + [Fe-S] cluster scaffold protein + 2 Hydrogen sulfide + 4 Fe2+ + 2 L-Methionine + 2 5'-Deoxyadenosine + 2 Oxidized [2Fe-2S] ferredoxin (R12424, EC 2.8.1.8). Catalysed by lipoyl synthase: LIAS (112919348).
Step 3: Dihydrolipoylprotein => Enzyme N6-(dihydrolipoyl)lysine. Dihydrolipoylprotein + Lipoyl-carrier protein E2 <=> Glycine cleavage system H + Enzyme N6-(dihydrolipoyl)lysine (R12432, EC 2.3.1.204). Catalysed by lipoyltransferase 1: LIPT1 (112915167).

Reaction sequence 4:
Step 1: Octanoyl-[acp] => [Lipoyl-carrier protein E2]-N6-octanoyl-L-lysine. Octanoyl-[acp] + Lipoyl-carrier protein E2 <=> [Lipoyl-carrier protein E2]-N6-octanoyl-L-lysine + Acyl-carrier protein (R12427, EC 2.3.1.181). Catalysed by lipoyltransferase 1: LIPT1.
Step 2: [Lipoyl-carrier protein E2]-N6-octanoyl-L-lysine => Enzyme N6-(dihydrolipoyl)lysine. [Lipoyl-carrier protein E2]-N6-octanoyl-L-lysine + [Fe-S] cluster scaffold protein carrying a [4Fe-4S]2+ cluster + 2 S-Adenosyl-L-methionine + 2 Reduced [2Fe-2S] ferredoxin + 8 H+ <=> Enzyme N6-(dihydrolipoyl)lysine + [Fe-S] cluster scaffold protein + 2 Hydrogen sulfide + 4 Fe2+ + 2 L-Methionine + 2 5'-Deoxyadenosine + 2 Oxidized [2Fe-2S] ferredoxin (R12423, EC 2.8.1.8). Catalysed by lipoyl synthase: LIAS.
Step 3: From the substrate of step 1: Octanoyl-[acp] => [Glycine cleavage system H]-N6-octanoyl-L-lysine. Reaction R12428 (LIPT2), as in step 1 of reaction sequence 3.
Step 4: [Glycine cleavage system H]-N6-octanoyl-L-lysine => Dihydrolipoylprotein. Reaction R12424 (LIAS), as in step 2 of reaction sequence 3.

Further reactions:
  Links Enzyme N6-(dihydrolipoyl)lysine + 2-Methylpropanoyl-CoA and [Dihydrolipoyllysine-residue (2-methylpropanoyl)transferase] S-(2-methylpropanoyl)dihydrolipoyllysine. 2-Methylpropanoyl-CoA + Enzyme N6-(dihydrolipoyl)lysine <=> CoA + [Dihydrolipoyllysine-residue (2-methylpropanoyl)transferase] S-(2-methylpropanoyl)dihydrolipoyllysine (R02662, EC 2.3.1.168). Catalysed by 2-oxoisovalerate dehydrogenase E2 component (dihydrolipoyl transacylase): DBT (112918468).
  Links Enzyme N6-(dihydrolipoyl)lysine + (S)-2-Methylbutanoyl-CoA and [Dihydrolipoyllysine-residue (2-methylpropanoyl)transferase] S-(2-methylbutanoyl)dihydrolipoyllysine. (S)-2-Methylbutanoyl-CoA + Enzyme N6-(dihydrolipoyl)lysine <=> CoA + [Dihydrolipoyllysine-residue (2-methylpropanoyl)transferase] S-(2-methylbutanoyl)dihydrolipoyllysine (R03174, EC 2.3.1.168). Catalysed by 2-oxoisovalerate dehydrogenase E2 component (dihydrolipoyl transacylase): DBT.
  Links Enzyme N6-(dihydrolipoyl)lysine + 3-Methylbutanoyl-CoA and [Dihydrolipoyllysine-residue (2-methylpropanoyl)transferase] S-(3-methylbutanoyl)dihydrolipoyllysine. 3-Methylbutanoyl-CoA + Enzyme N6-(dihydrolipoyl)lysine <=> CoA + [Dihydrolipoyllysine-residue (2-methylpropanoyl)transferase] S-(3-methylbutanoyl)dihydrolipoyllysine (R04097, EC 2.3.1.168). Catalysed by 2-oxoisovalerate dehydrogenase E2 component (dihydrolipoyl transacylase): DBT.
  2-Oxoglutarate + Thiamin diphosphate => 3-Carboxy-1-hydroxypropyl-ThPP. 2-Oxoglutarate + Thiamin diphosphate <=> 3-Carboxy-1-hydroxypropyl-ThPP + CO2 (R00621, EC 1.2.4.2). Catalysed by 2-oxoglutarate dehydrogenase E1 component: OGDH (112911703), OGDHL (112913187).
  3-Carboxy-1-hydroxypropyl-ThPP + Enzyme N6-(lipoyl)lysine <=> [Dihydrolipoyllysine-residue succinyltransferase] S-succinyldihydrolipoyllysine + Thiamin diphosphate (R03316, EC 1.2.4.2). Catalysed by 2-oxoglutarate dehydrogenase E1 component: OGDH, OGDHL.
  Links Thiamin diphosphate + 3-Methyl-2-oxobutanoic acid and 2-Methyl-1-hydroxypropyl-ThPP. 3-Methyl-2-oxobutanoic acid + Thiamin diphosphate <=> 2-Methyl-1-hydroxypropyl-ThPP + CO2 (R07599, EC 1.2.4.4). Catalysed by 2-oxoisovalerate dehydrogenase E1 component subunit alpha: BCKDHA (112928345); 2-oxoisovalerate dehydrogenase E1 component subunit beta: BCKDHB (112926383).
  Links 2-Methyl-1-hydroxypropyl-ThPP + Enzyme N6-(lipoyl)lysine and Thiamin diphosphate + [Dihydrolipoyllysine-residue (2-methylpropanoyl)transferase] S-(2-methylpropanoyl)dihydrolipoyllysine. 2-Methyl-1-hydroxypropyl-ThPP + Enzyme N6-(lipoyl)lysine <=> [Dihydrolipoyllysine-residue (2-methylpropanoyl)transferase] S-(2-methylpropanoyl)dihydrolipoyllysine + Thiamin diphosphate (R07600, EC 1.2.4.4). Catalysed by 2-oxoisovalerate dehydrogenase E1 component subunit alpha: BCKDHA; 2-oxoisovalerate dehydrogenase E1 component subunit beta: BCKDHB.
  Links Thiamin diphosphate + 4-Methyl-2-oxopentanoate and 3-Methyl-1-hydroxybutyl-ThPP. 4-Methyl-2-oxopentanoate + Thiamin diphosphate <=> 3-Methyl-1-hydroxybutyl-ThPP + CO2 (R07601, EC 1.2.4.4). Catalysed by 2-oxoisovalerate dehydrogenase E1 component subunit alpha: BCKDHA; 2-oxoisovalerate dehydrogenase E1 component subunit beta: BCKDHB.
  Links 3-Methyl-1-hydroxybutyl-ThPP + Enzyme N6-(lipoyl)lysine and Thiamin diphosphate + [Dihydrolipoyllysine-residue (2-methylpropanoyl)transferase] S-(3-methylbutanoyl)dihydrolipoyllysine. 3-Methyl-1-hydroxybutyl-ThPP + Enzyme N6-(lipoyl)lysine <=> [Dihydrolipoyllysine-residue (2-methylpropanoyl)transferase] S-(3-methylbutanoyl)dihydrolipoyllysine + Thiamin diphosphate (R07602, EC 1.2.4.4). Catalysed by 2-oxoisovalerate dehydrogenase E1 component subunit alpha: BCKDHA; 2-oxoisovalerate dehydrogenase E1 component subunit beta: BCKDHB.
  Links Thiamin diphosphate + (S)-3-Methyl-2-oxopentanoic acid and 2-Methyl-1-hydroxybutyl-ThPP. (S)-3-Methyl-2-oxopentanoic acid + Thiamin diphosphate <=> 2-Methyl-1-hydroxybutyl-ThPP + CO2 (R07603, EC 1.2.4.4). Catalysed by 2-oxoisovalerate dehydrogenase E1 component subunit alpha: BCKDHA; 2-oxoisovalerate dehydrogenase E1 component subunit beta: BCKDHB.
  Links 2-Methyl-1-hydroxybutyl-ThPP + Enzyme N6-(lipoyl)lysine and Thiamin diphosphate + [Dihydrolipoyllysine-residue (2-methylpropanoyl)transferase] S-(2-methylbutanoyl)dihydrolipoyllysine. 2-Methyl-1-hydroxybutyl-ThPP + Enzyme N6-(lipoyl)lysine <=> [Dihydrolipoyllysine-residue (2-methylpropanoyl)transferase] S-(2-methylbutanoyl)dihydrolipoyllysine + Thiamin diphosphate (R07604, EC 1.2.4.4). Catalysed by 2-oxoisovalerate dehydrogenase E1 component subunit alpha: BCKDHA; 2-oxoisovalerate dehydrogenase E1 component subunit beta: BCKDHB.
  Thiamin diphosphate + 2-Oxoadipate => 4-Carboxy-1-hydroxybutyryl-ThPP. 2-Oxoadipate + Thiamin diphosphate <=> 4-Carboxy-1-hydroxybutyryl-ThPP + CO2 (R13166, EC 1.2.4.-). Catalysed by 2-oxoadipate dehydrogenase E1 component: DHTKD1 (112933405).
  4-Carboxy-1-hydroxybutyryl-ThPP + Enzyme N6-(lipoyl)lysine <=> [Dihydrolipoyllysine-residue succinyltransferase] S-glutaryldihydrolipoyllysine + Thiamin diphosphate (R13167, EC 1.2.4.-). Catalysed by 2-oxoadipate dehydrogenase E1 component: DHTKD1.
  [Dihydrolipoyllysine-residue succinyltransferase] S-glutaryldihydrolipoyllysine => Enzyme N6-(dihydrolipoyl)lysine + Glutaryl-CoA. Glutaryl-CoA + Enzyme N6-(dihydrolipoyl)lysine <=> CoA + [Dihydrolipoyllysine-residue succinyltransferase] S-glutaryldihydrolipoyllysine (R02571, EC 2.3.1.61). Catalysed by 2-oxoglutarate dehydrogenase E2 component (dihydrolipoamide succinyltransferase): DLST (112927281).
  [Dihydrolipoyllysine-residue succinyltransferase] S-succinyldihydrolipoyllysine => Succinyl-CoA + Enzyme N6-(dihydrolipoyl)lysine. Succinyl-CoA + Enzyme N6-(dihydrolipoyl)lysine <=> CoA + [Dihydrolipoyllysine-residue succinyltransferase] S-succinyldihydrolipoyllysine (R02570, EC 2.3.1.61). Catalysed by 2-oxoglutarate dehydrogenase E2 component (dihydrolipoamide succinyltransferase): DLST.
  Lipoyl-AMP => Enzyme N6-(lipoyl)lysine. Lipoyl-AMP + Lipoyl-carrier protein E2 <=> Enzyme N6-(lipoyl)lysine + AMP (R12450). Catalysed by lipoyltransferase 1: LIPT1.

This pathway is Lipoic acid metabolism - Vulpes vulpes (red fox).
KEGG pathway vvp00785
Class: Metabolism > Metabolism of cofactors and vitamins

Modules complete in this genome:
  Glycine cleavage system (M00621)
  Pyruvate oxidation, pyruvate => acetyl-CoA (M00307)
  Lipoic acid biosynthesis, eukaryotes, octanoyl-ACP => dihydrolipoyl-H (M00882)
  Lipoic acid biosynthesis, animals and bacteria, octanoyl-ACP => dihydrolipoyl-H => dihydrolipoyl-E2 (M00883)
